# RNA polymerase - Bombus bifarius (two-form bumblebee)
KEGG pathway bbif03020
Organism: Bombus bifarius (two-form bumblebee) (Eukaryotes > Animals > Insects > Hymenoptera)
The steps and any description are KEGG's general ones. This genome's genes are matched to them by orthology.
Class: Genetic Information Processing > Transcription

[Genes]
RpI1 (117213760): DNA-directed RNA polymerase I subunit RPA1 [K02999; EC 2.7.7.6]
RpI12 (117216801): DNA-directed RNA polymerase I subunit RPA12 [K03000]
RpI135 (117204215): DNA-directed RNA polymerase I subunit RPA2 isoform X1 [K03002; EC 2.7.7.6]
Polr1F (117212041): LOW QUALITY PROTEIN: uncharacterized protein MAL13P1.304 [K03004]
117210024: uncharacterized protein LOC117210024 [K03005]
Rpb10 (117209007): DNA-directed RNA polymerases I, II, and III subunit RPABC5 [K03007]
Rpb11 (117205997): DNA-directed RNA polymerase II subunit RPB11 isoform X1 [K03008]
Rpb12 (117213502): DNA-directed RNA polymerases I, II, and III subunit RPABC4 [K03009]
RpII140 (117208074): DNA-directed RNA polymerase II subunit RPB2 [K03010; EC 2.7.7.6]
RpII33 (117214252): DNA-directed RNA polymerase II subunit RPB3 [K03011]
Rpb5 (117217252): DNA-directed RNA polymerases I, II, and III subunit RPABC1 [K03013]
RpII18 (117205960): DNA-directed RNA polymerases I, II, and III subunit RPABC2 [K03014]
Rpb7 (117205885): DNA-directed RNA polymerase II subunit RPB7 isoform X1 [K03015]
Rpb8 (117205462): DNA-directed RNA polymerases I, II, and III subunit RPABC3 isoform X1 [K03016]
RpII15 (117206414): DNA-directed RNA polymerase II subunit RPB9 [K03017]
Polr3A (117206927): DNA-directed RNA polymerase III subunit RPC1 [K03018; EC 2.7.7.6]
l(2)37Cg (117214441): probable DNA-directed RNA polymerases I and III subunit RPAC2 [K03020]
RpIII128 (117209390): DNA-directed RNA polymerase III subunit RPC2 isoform X1 [K03021; EC 2.7.7.6]
Polr3H (117211714): DNA-directed RNA polymerase III subunit RPC8 [K03022]
Polr3C (117213565): DNA-directed RNA polymerase III subunit RPC3 [K03023]
Polr3G (117207317): DNA-directed RNA polymerase III subunit RPC7-like [K03024]
117213078: probable DNA-directed RNA polymerase III subunit RPC6 [K03025]
117213092: probable DNA-directed RNA polymerase III subunit RPC6 [K03025]
RpIIIC53 (117214185): DNA-directed RNA polymerase III subunit RPC4 [K03026]
Polr1C (117210128): DNA-directed RNA polymerases I and III subunit RPAC1 [K03027]
Polr3E (117217228): DNA-directed RNA polymerase III subunit RPC5 [K14721]
Polr2M (117210890): DNA-directed RNA polymerase II subunit GRINL1A [K21987]
crcp (117209213): DNA-directed RNA polymerase III subunit RPC9 [K25304]
